# Porphyrin metabolism - Neoehrlichia mikurensis
KEGG pathway nmik00860
Organism: Neoehrlichia mikurensis (Prokaryotes > Bacteria > Alphaproteobacteria > Neoehrlichia)
The steps and any description are KEGG's general ones. This genome's genes are matched to them by orthology.
Class: Metabolism > Metabolism of cofactors and vitamins

[Heme biosynthesis, plants and bacteria, glutamate => heme (module M00121, partly present)]
Step 1: L-Glutamate => L-Glutamyl-tRNA(Glu). tRNA(Glu) + L-Glutamate + ATP <=> L-Glutamyl-tRNA(Glu) + Diphosphate + AMP (R05578, EC 6.1.1.17). Catalysed by glutamyl-tRNA synthetase: gltX (LUA81_02720), gltX (LUA81_04805).
Step 2: L-Glutamyl-tRNA(Glu) => (S)-4-Amino-5-oxopentanoate. Reaction R04109. No gene is listed for this step.
Step 3: (S)-4-Amino-5-oxopentanoate => 5-Aminolevulinate. Reaction R02272. No gene is listed for this step.
Step 4: 5-Aminolevulinate => Porphobilinogen. 2 5-Aminolevulinate <=> Porphobilinogen + 2 H2O (R00036, EC 4.2.1.24). Catalysed by porphobilinogen synthase: hemB (LUA81_03485).
Step 5: Porphobilinogen => Hydroxymethylbilane. 4 Porphobilinogen + H2O <=> Hydroxymethylbilane + 4 Ammonia (R00084, EC 2.5.1.61). Catalysed by hydroxymethylbilane synthase: hemC (LUA81_04770).
Step 6: Hydroxymethylbilane => Uroporphyrinogen III. Hydroxymethylbilane <=> Uroporphyrinogen III + H2O (R03165, EC 4.2.1.75). Catalysed by uroporphyrinogen-III synthase: LUA81_00165.
Step 7: Uroporphyrinogen III => Coproporphyrinogen III. Uroporphyrinogen III <=> Coproporphyrinogen III + 4 CO2 (R03197, EC 4.1.1.37). Catalysed by uroporphyrinogen decarboxylase: hemE (LUA81_02000).
Step 8: Coproporphyrinogen III => Protoporphyrinogen IX. Coproporphyrinogen III + Oxygen <=> Protoporphyrinogen IX + 2 CO2 + 2 H2O (R03220, EC 1.3.3.3). Catalysed by coproporphyrinogen III oxidase: hemF (LUA81_04010).
Step 9: Protoporphyrinogen IX => Protoporphyrin. Protoporphyrinogen IX + 3 Acceptor <=> Protoporphyrin + 3 Reduced acceptor (R12605, EC 1.3.99.-). Catalysed by protoporphyrinogen IX oxidase: LUA81_02415.
Step 10: Protoporphyrin => Heme. Protoporphyrin + Fe2+ <=> Heme + 2 H+ (R00310, EC 4.98.1.1). Catalysed by protoporphyrin/coproporphyrin ferrochelatase: hemH (LUA81_00565).

[Further reactions]
Coproporphyrin III => Fe-coproporphyrin III. Fe-coproporphyrin III + 2 H+ <=> Coproporphyrin III + Fe2+ (R11329, EC 4.99.1.9). Catalysed by protoporphyrin/coproporphyrin ferrochelatase: hemH.
Glycine => 5-Aminolevulinate. Succinyl-CoA + Glycine <=> 5-Aminolevulinate + CoA + CO2 (R00830, EC 2.3.1.37). Catalysed by 5-aminolevulinate synthase: hemA (LUA81_02260).
Uroporphyrinogen I => Coproporphyrinogen I. Uroporphyrinogen I <=> Coproporphyrinogen I + 4 CO2 (R04972, EC 4.1.1.37). Catalysed by uroporphyrinogen decarboxylase: hemE.
Heme => Heme O. Heme + H2O + trans,trans-Farnesyl diphosphate <=> Heme O + Diphosphate (R07411, EC 2.5.1.141). Catalysed by heme o synthase: cyoE (LUA81_01245).
Heme O => Heme A. Heme O + H2O + 2 Acceptor <=> Heme A + 2 Reduced acceptor (R07412, EC 1.17.99.9). Catalysed by heme a synthase: LUA81_01035.
